Carbohydrate-active enzymes of one genome, by CAZy family (locus or protein name [GenBank protein]).
Glycoside Hydrolases (GH) in 19 proteins; GlycosylTransferases (GT) in 9 proteins; Carbohydrate Esterases (CE) in 1 proteins; Carbohydrate-Binding Modules (CBM) in 2 proteins

GH19
  BM1374166_01719 [CDO49373.1]
  BM1374166_01186 [CDO48864.1]
GH23
  BM1374166_01980 [CDO49624.1]
  BM1374166_01529 (Slt_2) [CDO49194.1]
  BM1374166_00718 (Slt_1) [CDO48406.1]
  BM1374166_00437 [CDO48128.1]
  BM1374166_01032 [CDO48715.1]
  BM1374166_02171 (TrwN) [CDO49814.1]
GH24
  BM1374166_00274 [CDO47966.1]
  BM1374166_01050 [CDO48733.1]
  BM1374166_00446 [CDO48137.1]
  BM1374166_01973 [CDO49617.1]
  BM1374166_00282 [CDO47974.1]
  BM1374166_01955 [CDO49599.1]
GH103
  BM1374166_00171 [CDO47864.1]
GHnc
  BM1374166_00072 [CDO47769.1]
  BM1374166_01097 (RlpA) [CDO48778.1]
GT4
  BM1374166_00693 (LpcC) [CDO48381.1]
GT19
  BM1374166_00861 (LpxB) [CDO48545.1]
GT28
  BM1374166_01518 (MurG) [CDO49185.1]
GT30
  BM1374166_00266 (KdtA) [CDO47958.1]
GT32
  BM1374166_00814 [CDO48502.1]
GT51
  BM1374166_01126 (Mrca2) [CDO48807.1]
  BM1374166_00651 (Mrca1) [CDO48339.1]
GT84+GH189+GH94
  BM1374166_00078 [CDO47774.1]
GT119
  BM1374166_01519 (FtsW) [CDO49186.1]
CE11
  BM1374166_01511 (LpxC) [CDO49178.1]
CBM50
  BM1374166_00058 [CDO47755.1]
  BM1374166_00785 [CDO48473.1]

This is Bartonella tribocorum BM1374166.